LPS lipid A biosynthesis in Streptococcus penaeicida

Class: Bacterial outer membrane biogenesis. Proteins placed by automatic annotation (unreviewed entries).

Member: glucosamine-1-phosphate N-acetyltransferase (EC 2.3.1.157); UDP-N-acetylglucosamine diphosphorylase (EC 2.7.7.23). Genes: glmU (AT575_06275, A0A2N8LBH9)
  alpha-D-glucosamine 1-phosphate + acetyl-CoA = N-acetyl-alpha-D-glucosamine 1-phosphate + CoA + H(+) [RHEA:13725]
  N-acetyl-alpha-D-glucosamine 1-phosphate + UTP + H(+) = UDP-N-acetyl-alpha-D-glucosamine + diphosphate [RHEA:13509]
